Pathway: Ether lipid metabolism - Flavobacterium crocinum
KEGG pathway fcr00565
Organism: Flavobacterium crocinum (Prokaryotes > Bacteria > Bacteroidota > Flavobacterium)
Derived from the reference map by orthology, which does not show that the pathway is active here.
Class: Metabolism > Lipid metabolism

## Reactions
* O-1-Alk-1-enyl-2-acyl-sn-glycero-3-phosphoethanolamine => 1-(1-Alkenyl)-sn-glycero-3-phosphoethanolamine. O-1-Alk-1-enyl-2-acyl-sn-glycero-3-phosphoethanolamine + H2O <=> 1-(1-Alkenyl)-sn-glycero-3-phosphoethanolamine + Carboxylate (R07379, EC 3.1.1.4). Catalysed by phospholipase A1/A2: HYN56_22220.
* 1-Radyl-2-acyl-sn-glycero-3-phosphocholine => 1-Organyl-2-lyso-sn-glycero-3-phosphocholine. 1-Radyl-2-acyl-sn-glycero-3-phosphocholine + H2O <=> 1-Organyl-2-lyso-sn-glycero-3-phosphocholine + Carboxylate (R07387, EC 3.1.1.4). Catalysed by phospholipase A1/A2: HYN56_22220.
